Organism: Bacillus aquiflavi. Proteins placed by automatic annotation (unreviewed entries).

Member: pyruvate, water dikinase (EC 2.7.9.2). Genes: G4D64_14660 (A0A6B3W0J9)
  pyruvate + ATP + H2O = phosphoenolpyruvate + AMP + phosphate + 2 H(+) [RHEA:11364]
Member: triose-phosphate isomerase (EC 5.3.1.1). Genes: tpiA (G4D64_07525, A0A6B3VVV9)
  D-glyceraldehyde 3-phosphate = dihydroxyacetone phosphate [RHEA:18585]
Member: phosphoenolpyruvate carboxykinase (ATP) (EC 4.1.1.49). Genes: pckA (G4D64_06935, A0A6B3VYB1)
  oxaloacetate + ATP = phosphoenolpyruvate + ADP + CO2 [RHEA:18617]
Member: L-serine ammonia-lyase (EC 4.3.1.17). Genes: sdaAB (G4D64_13020, A0A6B3W380)
  L-serine = pyruvate + NH4(+) [RHEA:19169]

Pathway: gluconeogenesis (carbohydrate biosynthesis) in Bacillus aquiflavi.
